Apixaban Action Pathway (PW126632)

Organism: Homo sapiens
Category: Drug Action

Summary
Apixaban (brand name Eliquis) is an oral anticoagulant drug that is a competitive inhibitor of free and bound factor Xa in the coagulation cascade. These effects will prevent the formation of a thrombus. This oral drug is typically used for the prevention of strokes or systemic embolism. It is also indicated in the treatment and reduction in risk of recurrent thromboembolic diseases, such as Deep Vein Thrombosis (DVT) and Pulmonary Embolisms (PE). Apixaban is a substrate for both CYP3A4 and P-glycoprotein (P-gp) and is known to increase in the blood when these are inhibited. Apixaban enters the bloodstream through the intestine by P-gp transport.

Proteins
Plasma kallikrein (KLKB1, P03952); Coagulation factor XII (F12, P00748); Collagen alpha-1(I) chain (COL1A1, P02452); Coagulation factor VII (F7, P08709); Tissue factor (F3, P13726); Coagulation factor XIII A chain (F13A1, P00488); Coagulation factor XIII B chain (F13B, P05160); Coagulation factor IX (F9, P00740); Prothrombin (F2, P00734); Coagulation factor VIII (F8, P00451); Coagulation factor V (F5, P12259); Coagulation factor X (F10, P00742); Fibrinogen alpha chain (FGA, P02671); Fibrinogen beta chain (FGB, P02675); Fibrinogen gamma chain (FGG, P02679); Vitamin K epoxide reductase complex subunit 1 (VKORC1, Q9BQB6); Vitamin K-dependent gamma-carboxylase (GGCX, P38435); Plasminogen (PLG, P00747)

Compounds and other labels in the diagram
Calcium; Cortexolone; Precursors of Prothrombin and coagulation factors VII, IX, ad X; Prothrombin and coagulation factors VII, IX and X; Reduced Vitamin K (phylloquinone); Vitamin K1 2,3-epoxide

Reactions among these elements
1. Precursors of Prothrombin and coagulation factors VII, IX, ad X => Prothrombin and coagulation factors VII, IX and X; catalyst: Vitamin K-dependent gamma-carboxylase (GGCX)
2. Vitamin K1 2,3-epoxide => Reduced Vitamin K (phylloquinone); catalyst: Vitamin K epoxide reductase complex subunit 1 (VKORC1), Vitamin K-dependent gamma-carboxylase (GGCX)

References
PMID 29126136, PMID 29636974